Organism: Daucus carota
Source: MapMan bin assignment (PLAZA 5.0)

Genes assigned to this bin (4):
DCAR_011317, DCAR_013264, DCAR_015065, DCAR_015092

MapMan bin: Nucleotide metabolism > pyrimidines > salvage pathway > uridine/cytidine kinase (UCK)
Identifier: 6.2.2.1
Parent bin: Nucleotide metabolism > pyrimidines > salvage pathway
